Target: Foxd3
Organism: Rattus norvegicus (translated from human by orthology)
Identifier: A0A8I6AL61

Regulation collected from pathway and interaction resources:
- E2f4 induces transcription of Foxd3 [HOCOMOCO, HTRI, HTRIdb, DoRothEA confidence C; PMID 11799066]
- Binding partners, no direction known: B0BMU5 [HPRD, SPIKE; PMID 11891324, 17145710]